Lipopolysaccharide Biosynthesis / Recycling in Xanthomonas oryzae pv oryzae PXO99A
Subsystem of EMBL GEMs Xanthomonas oryzae pv oryzae PXO99A, a genome-scale metabolic model of Xanthomonas oryzae pv oryzae PXO99A. It holds 21 reactions and 16 genes.
The model file names no subsystems; reactions are grouped by the subsystem or pathway that their identifiers have in BiGG, VMH, KEGG or MetaCyc, so a group may be only a fragment of its pathway.

1. 3-deoxy -D-manno-octulosonic -acid 8-phosphate synthase, EC 2.5.1.55
   D-Arabinose 5-phosphate + H2O + Phosphoenolpyruvate => 3-Deoxy-D-manno-octulosonate 8-phosphate + Phosphate  (cytosol)
   Genes: WP_011259531.1

2. 3-deoxy-manno-octulosonate-8-phosphatase, EC 3.1.3.45
   H2O + 3-Deoxy-D-manno-octulosonate 8-phosphate => 3-Deoxy-D-manno-2-octulosonate + Phosphate  (cytosol)
   Genes: WP_011407889.1

3. 3-deoxy-manno-octulosonate cytidylyltransferase, EC 2.7.7.38
   CTP + 3-Deoxy-D-manno-2-octulosonate => CMP-3-deoxy-D-manno-octulosonate + Diphosphate  (cytosol)
   Genes: WP_011258972.1

4. 3-deoxy-D-manno-octulosonic acid transferase, EC 2.4.99.12
   CMP-3-deoxy-D-manno-octulosonate + 2,3,2'3'-Tetrakis(beta-hydroxymyristoyl)-D-glucosaminyl-1,6-beta-D-glucosamine 1,4'-bisphosphate => CMP + H+ + KDO-lipid IV(A)  (cytosol)
   Genes: WP_011257797.1

5. 3-deoxy-D-manno-octulosonic acid transferase, EC 2.4.99.13
   CMP-3-deoxy-D-manno-octulosonate + KDO-lipid IV(A) => CMP + H+ + KDO(2)-lipid IV(A)  (cytosol)
   Genes: WP_011257797.1

6. Endotoxin Synthesis (lauroyl transferase), EC 2.3.1.241
   Dodecanoyl-ACP (n-C12:0ACP) + KDO(2)-lipid IV(A) => Acyl carrier protein + KDO(2)-lipid IV(A) with laurate  (cytosol)
   Genes: WP_027704168.1

7. UDP-N-acetylglucosamine acyltransferase, EC 2.3.1.129
   (R)-3-Hydroxytetradecanoyl-[acyl-carrier protein] + UDP-N-acetyl-D-glucosamine <=> Acyl carrier protein + UDP-3-O-(3-hydroxytetradecanoyl)-N-acetylglucosamine  (cytosol)
   Genes: WP_011258689.1 or (WP_010368407.1 and WP_011258689.1)

8. UDP-3-O-acetylglucosamine deacetylase, EC 3.5.1.108
   H2O + UDP-3-O-(3-hydroxytetradecanoyl)-N-acetylglucosamine => Acetate + UDP-3-O-(3-hydroxytetradecanoyl)-D-glucosamine  (cytosol)
   Genes: WP_011260225.1

9. UDP-3-O-(3-hydroxymyristoyl)glucosamine acyltransferase, EC 2.3.1.191
   (R)-3-Hydroxytetradecanoyl-[acyl-carrier protein] + UDP-3-O-(3-hydroxytetradecanoyl)-D-glucosamine => Acyl carrier protein + H+ + UDP-2,3-bis(3-hydroxytetradecanoyl)glucosamine  (cytosol)
   Genes: WP_011258691.1

10. Lipid A disaccaride synthase, EC 2.4.1.182
   2,3-Bis(3-hydroxytetradecanoyl)-beta-D-glucosaminyl 1-phosphate + UDP-2,3-bis(3-hydroxytetradecanoyl)glucosamine => H+ + Lipid A Disaccharide + UDP  (cytosol)
   Genes: WP_027703356.1

11. Tetraacyldisaccharide 4'kinase, EC 2.7.1.130
   ATP + Lipid A Disaccharide => ADP + H+ + 2,3,2'3'-Tetrakis(beta-hydroxymyristoyl)-D-glucosaminyl-1,6-beta-D-glucosamine 1,4'-bisphosphate  (cytosol)
   Genes: WP_011258973.1

12. UDP-sugar hydrolase, EC 3.6.1.54
   H2O + UDP-2,3-bis(3-hydroxytetradecanoyl)glucosamine => 2 H+ + 2,3-Bis(3-hydroxytetradecanoyl)-beta-D-glucosaminyl 1-phosphate + UMP  (cytosol)
   Genes: WP_011260108.1

13. Endotoxin Synthesis (myristoyl transferase), EC 2.3.1.243
   KDO(2)-lipid IV(A) with laurate + Myristoyl-ACP (n-C14:0ACP) => Acyl carrier protein + KDO(2)-lipid (A)  (cytosol)

14. Lipid A transport via ABC system (periplasm)
   ATP [cytosol] + H2O [cytosol] + KDO(2)-lipid (A) [cytosol] => ADP [cytosol] + H+ [cytosol] + Phosphate [cytosol] + KDO(2)-lipid (A) [periplasm]
   Genes: WP_011258974.1 or WP_011408359.1

15. Phosphoethanolamine transferase (c-C16:1)
   KDO(2)-lipid (A) + Phosphatidylethanolamine (dihexadec-9enoyl, n-C16:1) => 1,2-Diacyl-sn-glycerol (dihexadec-9-enoyl, n-C16:1) + Phosphoethanolamine KDO(2)-lipid (A)  (periplasm)
   Genes: WP_041182603.1

16. Phosphoethanolamine lipid A transport via vector (periplasm to extracellular)
   Phosphoethanolamine KDO(2)-lipid (A) [periplasm] => Phosphoethanolamine KDO(2)-lipid (A) [extracellular space]

17. Phosphoethanolamine transferase (c-C16:1)
   KDO(2)-lipid (A) + Phosphatidylethanolamine (dioctadec-11-enoyl, n-C18:1) => 1,2-Diacyl-sn-glycerol (dioctadec-11-enoyl, n-C18:1) + Phosphoethanolamine KDO(2)-lipid (A)  (periplasm)
   Genes: WP_041182603.1

18. Endotoxin Synthesis (palmitoleoyl ACP)
   Cis-hexadec-9-enoyl-[acyl-carrier protein] (n-C16:1) + KDO(2)-lipid IV(A) => Acyl carrier protein + KDO(2)-lipid IV(A) with palmitoleoyl  (cytosol)
   Genes: WP_011407504.1

19. Endotoxin Synthesis (myristoyl transferase)
   KDO(2)-lipid IV(A) with palmitoleoyl + Myristoyl-ACP (n-C14:0ACP) => Acyl carrier protein + Cold adapted KDO(2)-lipid (A)  (cytosol)

20. Lipid (cold) A transport via ABC system (periplasm)
   ATP [cytosol] + H2O [cytosol] + Cold adapted KDO(2)-lipid (A) [cytosol] => ADP [cytosol] + H+ [cytosol] + Phosphate [cytosol] + Cold adapted KDO(2)-lipid (A) [periplasm]
   Genes: WP_011258974.1

21. Cold lipid A transport via vector (periplasm to extracellular)
   Cold adapted KDO(2)-lipid (A) [periplasm] => Cold adapted KDO(2)-lipid (A) [extracellular space]

Genes: WP_027704168.1, WP_011407504.1, WP_011258972.1, WP_011407889.1, WP_011259531.1, WP_011258974.1, WP_011408359.1, WP_027703356.1, WP_011257797.1, WP_041182603.1, WP_011258973.1, WP_011258691.1, WP_011258689.1, WP_010368407.1, WP_011260225.1, WP_011260108.1